Organism: Zea mays
Source: MaizeCyc Gramene table (computationally predicted pathway/genome database)

Reaction steps:
1. a phosphate monoester + H2O => an alcohol + phosphate (EC 3.1.3.2)
   enzyme: Acid phosphatase, encoded by GBWI-73583, GBWI-51643, GBWI-83071, GBWI-86661, GBWI-61756, GBWI-87911, GBWI-62961, GBWI-84579, GBWI-87063, GBWI-72259, GBWI-76121, GBWI-76117, GBWI-83070, GBWI-49974, GBWI-79099, GBWI-52565, GBWI-48900, GBWI-83594, GBWI-55822, GBWI-48966, GBWI-72294, GBWI-87074, GBWI-72253, GBWI-62410, GBWI-54541, GBWI-64211, GBWI-48967, GBWI-67429, GBWI-60775, GBWI-62960
   enzyme: Phosphorylase kinase, encoded by GBWI-74508
   enzyme: acid phosphatase, encoded by GBWI-53719, GBWI-85559, GBWI-64804, GBWI-88106, GBWI-80859, GBWI-48380, GBWI-79170, GBWI-79635, GBWI-84872, GBWI-57526
   enzyme: Protein-synthesizing GTPase, encoded by GBWI-69964

Genes (42): GBWI-73583, GBWI-51643, GBWI-83071, GBWI-86661, GBWI-61756, GBWI-87911, GBWI-74508, GBWI-62961, GBWI-84579, GBWI-87063, GBWI-72259, GBWI-76121, GBWI-76117, GBWI-53719, GBWI-83070, GBWI-85559, GBWI-49974, GBWI-79099, GBWI-52565, GBWI-64804, GBWI-48900, GBWI-88106, GBWI-80859, GBWI-69964, GBWI-83594, GBWI-55822, GBWI-48380, GBWI-48966, GBWI-79170, GBWI-72294, GBWI-87074, GBWI-72253, GBWI-62410, GBWI-54541, GBWI-64211, GBWI-79635, GBWI-84872, GBWI-48967, GBWI-67429, GBWI-60775, GBWI-62960, GBWI-57526

Pathway name: phosphate utilization in cell wall regeneration

Identifier: PWY-6357
Pathway class: Phosphorus Compound Metabolism
Evidence in the reference record: computational
